MapMan bin: Cell cycle organisation > mitosis and meiosis > chromatin condensation > condensin I/II complex > component CAP-C/SMC4
Species: Lactuca sativa
Database: MapMan bin assignment (PLAZA 5.0)
Identifier: 13.3.1.1.1
Parent bin: Cell cycle organisation > mitosis and meiosis > chromatin condensation > condensin I/II complex

Genes assigned to this bin (1):
- Lsat_1_v5_gn_3_101601
